CTP biosynthesis via salvage pathway in Colius striatus

Class: Pyrimidine metabolism. Proteins placed by automatic annotation (unreviewed entries).

Sub-pathway: CTP from cytidine
Step 1 of 3: uridine/cytidine kinase (EC 2.7.1.48). Genes: N325_09021 (A0A091JYK3)
  uridine + ATP = UMP + ADP + H(+) [RHEA:16825]
  cytidine + ATP = CMP + ADP + H(+) [RHEA:24674]
Step 1 of 3: uridine/cytidine kinase (EC 2.7.1.48). Genes: N325_02574 (A0A091KPW6)
  cytidine + ATP = CMP + ADP + H(+) [RHEA:24674]
  uridine + ATP = UMP + ADP + H(+) [RHEA:16825]
